Menaquinone biosynthesis in Rathayibacter toxicus 70137

Genome GCF_000875675.1 (Actinomycetota); 9 of 12 orthologous groups present.

- MenF, Isochorismate synthase (COG1169; EC 5.4.4.2): TI83_RS09905 (WP_228453195.1, 414 aa)
  chorismate = isochorismate
- MenD, 2-succinyl-5-enolpyruvyl-6-hydroxy-3-cyclohexene-1-carboxylate synthase (COG1165; EC 2.2.1.9): TI83_RS09910 (WP_052493523.1, 562 aa)
  isochorismate + 2-oxoglutarate + H(+) = 5-enolpyruvoyl-6-hydroxy-2-succinyl-cyclohex-3-ene-1-carboxylate + CO2
- MenH, 2-succinyl-6-hydroxy-2,4-cyclohexadiene-1-carboxylate synthase (COG0596; EC 4.2.99.20): TI83_RS00085 (WP_027692203.1, 281 aa), TI83_RS03460 (WP_042733909.1, 271 aa), TI83_RS04380 (WP_027692097.1, 257 aa), TI83_RS06580 (WP_027691386.1, 303 aa), TI83_RS09575 (WP_027691849.1, 275 aa), TI83_RS10160 (WP_228453192.1, 899 aa)
  5-enolpyruvoyl-6-hydroxy-2-succinyl-cyclohex-3-ene-1-carboxylate = (1R,6R)-6-hydroxy-2-succinyl-cyclohexa-2,4-diene-1-carboxylate + pyruvate
- MenE/FadK, O-succinylbenzoic acid-CoA ligase (COG0318; EC 6.2.1.26): TI83_RS05800 (WP_042734043.1, 561 aa), TI83_RS07425 (WP_027691522.1, 442 aa), TI83_RS09930 (WP_042734715.1, 387 aa), TI83_RS10160 (WP_228453192.1, 899 aa)
  2-succinylbenzoate + ATP + CoA = 2-succinylbenzoyl-CoA + AMP + diphosphate
- MenB, 1,4-dihydroxy-2-naphthoyl-CoA synthase (COG0447; EC 4.1.3.36): TI83_RS09935 (WP_027691900.1, 303 aa)
  2-succinylbenzoyl-CoA + H(+) = 1,4-dihydroxy-2-naphthoyl-CoA + H2O
- FadM, 1,4-dihydroxy-2-naphthoyl-CoA hydrolase (COG0824; EC 3.1.2.28): TI83_RS05975 (WP_042734058.1, 157 aa)
  1,4-dihydroxy-2-naphthoyl-CoA + H2O = 1,4-dihydroxy-2-naphthoate + CoA + H(+)
- MenA, 1,4-dihydroxy-2-naphthoate polyprenyltransferase (COG1575; EC 2.5.1.74): TI83_RS09925 (WP_027691898.1, 319 aa)
  an all-trans-polyprenyl diphosphate + 1,4-dihydroxy-2-naphthoate + H(+) = a 2-demethylmenaquinol + CO2 + diphosphate
- Add, 6-amino-6-deoxyfutalosine deaminase (COG1816; EC 3.5.4.40): TI83_RS08995 (WP_042734276.1, 373 aa)
  6-amino-6-deoxyfutalosine + H2O + H(+) = futalosine + NH4(+)
- MtnN, Futalosine hydrolase (COG0775; EC 3.2.2.26): TI83_RS00790 (WP_043275520.1, 237 aa)
  futalosine + H2O = dehypoxanthine futalosine + hypoxanthine
Not found in this genome: MenC (COG1441), MqnA (COG1427), MqnD (COG2107)
